Pavir.9NG141800 targets (part 4 of 12)
Panicum virgatum, PlantRegMap

Genes with the motif in their promoter, continued:
Pavir.5KG780200, Pavir.4NG019800, Pavir.1NG126800, Pavir.J069900, Pavir.1NG079200, Pavir.J497100, Pavir.7NG371900, Pavir.J518000, Pavir.5KG288600, Pavir.8KG344200, Pavir.3NG248400, Pavir.J713600, Pavir.6KG068800, Pavir.6NG329400, Pavir.1KG430900, Pavir.2KG039200, Pavir.5NG483300, Pavir.8NG202900, Pavir.5KG555400, Pavir.5NG156600, Pavir.8KG316000, Pavir.2KG140100, Pavir.J548900, Pavir.7KG382600, Pavir.2NG583500,
Pavir.2NG046000, Pavir.1NG446700, Pavir.1NG127800, Pavir.1KG276600, Pavir.3KG510300, Pavir.9NG534400, Pavir.2KG317700, Pavir.9KG014200, Pavir.9KG287400, Pavir.3KG417400, Pavir.4KG358400, Pavir.1KG137100, Pavir.7KG045900, Pavir.2NG100200, Pavir.2NG463900, Pavir.J090400, Pavir.7NG394900, Pavir.9NG020900, Pavir.5NG389800, Pavir.9NG333700, Pavir.1NG118000, Pavir.9KG156900, Pavir.3KG009200, Pavir.2NG392900, Pavir.9KG589600,
Pavir.7KG086500, Pavir.9NG016000, Pavir.9NG783700, Pavir.3KG124000, Pavir.8KG152800, Pavir.9KG318700, Pavir.1KG376800, Pavir.J494200, Pavir.7KG066300, Pavir.J515500, Pavir.7NG188200, Pavir.1KG197200, Pavir.1NG287300, Pavir.5NG252200, Pavir.5KG457500, Pavir.1NG469400, Pavir.9NG145900, Pavir.2KG151500, Pavir.3KG099300, Pavir.7NG091500, Pavir.8KG363000, Pavir.6KG215600, Pavir.9KG239900, Pavir.7NG448400, Pavir.4KG165500,
Pavir.3NG213400, Pavir.7NG047600, Pavir.5KG167800, Pavir.1NG360700, Pavir.2NG026200, Pavir.5KG765900, Pavir.9NG644900, Pavir.2KG012300, Pavir.7NG375800, Pavir.9NG528000, Pavir.9KG508000, Pavir.8KG091200, Pavir.9KG602200, Pavir.5NG369000, Pavir.3KG422400, Pavir.9NG770000, Pavir.9KG653600, Pavir.1KG281900, Pavir.J611200, Pavir.J637200, Pavir.7NG381400, Pavir.6KG278100, Pavir.5NG189500, Pavir.5NG506500, Pavir.4KG001600,
Pavir.3KG433800, Pavir.4NG326700, Pavir.9KG063300, Pavir.4NG243100, Pavir.9NG088500, Pavir.1NG375800, Pavir.9NG571700, Pavir.3NG193500, Pavir.7NG100200, Pavir.1NG200500, Pavir.4KG095900, Pavir.2NG069000, Pavir.2KG248900, Pavir.9NG014000, Pavir.9NG491600, Pavir.1KG186000, Pavir.1NG324500, Pavir.5KG073800, Pavir.5NG123800, Pavir.2NG058600, Pavir.J072400, Pavir.7NG428500, Pavir.7NG283800, Pavir.2KG006500, Pavir.7KG255400,
Pavir.4NG223700, Pavir.9KG069000, Pavir.5KG753700, Pavir.9NG793300, Pavir.5KG391100, Pavir.6KG096000, Pavir.9NG326800, Pavir.1NG119100, Pavir.1NG153300, Pavir.3NG137500, Pavir.1KG222700, Pavir.6KG128400, Pavir.5KG229400, Pavir.5KG059800, Pavir.9KG079300, Pavir.1NG126200, Pavir.J442500, Pavir.1KG388000, Pavir.7KG162000, Pavir.3NG042000, Pavir.2NG186400, Pavir.2NG152700, Pavir.7NG121600, Pavir.1NG218200, Pavir.6KG090600,
Pavir.1NG140700, Pavir.J039800, Pavir.5KG064400, Pavir.8KG105600, Pavir.5KG350200, Pavir.1KG189300, Pavir.8KG132100, Pavir.9KG563300, Pavir.8KG308100, Pavir.5KG204300, Pavir.6KG132700, Pavir.9NG092300, Pavir.6KG107100, Pavir.8KG015000, Pavir.J097000, Pavir.3NG168100, Pavir.7KG085800, Pavir.2NG589600, Pavir.1NG136600, Pavir.7KG275400, Pavir.9NG283800, Pavir.1KG084500, Pavir.3NG133000, Pavir.2KG244000, Pavir.3NG054400,
Pavir.9NG047400, Pavir.4KG370700, Pavir.9KG254400, Pavir.1NG024100, Pavir.3KG107600, Pavir.4NG064600, Pavir.7NG191300, Pavir.8NG112000, Pavir.1KG285600, Pavir.7NG038600, Pavir.2KG104800, Pavir.5KG432000, Pavir.5KG776200, Pavir.3KG421700, Pavir.3KG463700, Pavir.3KG000700, Pavir.5NG017000, Pavir.9NG233400, Pavir.2NG147600, Pavir.1KG081500, Pavir.1KG544700, Pavir.8KG322700, Pavir.3KG080100, Pavir.9KG204600, Pavir.5NG258300,
Pavir.7KG026900, Pavir.1NG449000, Pavir.7NG096900, Pavir.9NG017700, Pavir.5NG516200, Pavir.1NG210900, Pavir.1KG511600, Pavir.2NG187900, Pavir.1KG544800, Pavir.5KG573800, Pavir.3KG456300, Pavir.3KG178200, Pavir.2KG083000, Pavir.5NG213500, Pavir.5NG184500, Pavir.1KG535200, Pavir.6KG123300, Pavir.J756100, Pavir.9KG607000, Pavir.3NG304400, Pavir.7KG185000, Pavir.5KG518400, Pavir.5KG209900, Pavir.9KG167900, Pavir.7NG443000,
Pavir.7KG069700, Pavir.8KG227100, Pavir.2NG105300, Pavir.1KG101800, Pavir.9KG231900, Pavir.7NG275300, Pavir.4KG211400, Pavir.9KG018800, Pavir.5KG179200, Pavir.5KG432900, Pavir.9NG125200, Pavir.1NG035600, Pavir.4NG295900, Pavir.5KG343600, Pavir.8NG298100, Pavir.J077800, Pavir.5KG761900, Pavir.1NG442300, Pavir.8NG323900, Pavir.2KG301000, Pavir.1KG517000, Pavir.7KG218200, Pavir.J761000, Pavir.9NG445000, Pavir.1KG448100,
Pavir.2NG101700, Pavir.2NG200900, Pavir.6KG055100, Pavir.1KG514900, Pavir.1NG481700, Pavir.9NG649200, Pavir.6NG089800, Pavir.6KG061400, Pavir.5KG021400, Pavir.7KG224100, Pavir.4NG110700, Pavir.3KG005000, Pavir.2KG020000, Pavir.1KG545600, Pavir.3NG137600, Pavir.3NG272700, Pavir.7KG092100, Pavir.5KG744500, Pavir.5KG169200, Pavir.1KG317300, Pavir.5NG324900, Pavir.9KG309800, Pavir.6KG073800, Pavir.3KG313600, Pavir.9KG624800,
Pavir.8KG278500, Pavir.9NG488600, Pavir.1NG386400, Pavir.3NG099200, Pavir.3KG154000, Pavir.2KG017800, Pavir.2NG384600, Pavir.1NG469800, Pavir.3KG116500, Pavir.4KG141500, Pavir.9NG268500, Pavir.5NG174900, Pavir.4NG024000, Pavir.J040600, Pavir.9KG439800, Pavir.2NG497000, Pavir.6KG008200, Pavir.4NG334100, Pavir.2NG343200, Pavir.5KG077500, Pavir.2NG330100, Pavir.5NG541000, Pavir.9KG642000, Pavir.1KG076500, Pavir.2NG424600,
Pavir.2NG557500, Pavir.8NG228100, Pavir.6NG334000, Pavir.9KG323900, Pavir.7NG234600, Pavir.J767400, Pavir.9NG400500, Pavir.3KG148200, Pavir.6KG263600, Pavir.5NG412400, Pavir.7KG000200, Pavir.8NG001400, Pavir.7NG374700, Pavir.1NG565500, Pavir.2KG202700, Pavir.3NG272300, Pavir.6KG204900, Pavir.5KG775100, Pavir.4KG259200, Pavir.3NG171900, Pavir.1NG465600, Pavir.9KG473300, Pavir.4NG265100, Pavir.7KG147500, Pavir.3KG547100,
Pavir.J057000, Pavir.2KG466900, Pavir.9NG778800, Pavir.4NG336700, Pavir.9KG452200, Pavir.6KG298100, Pavir.5KG774600, Pavir.5NG623700, Pavir.2NG062100, Pavir.2NG430100, Pavir.5KG221500, Pavir.4KG388300, Pavir.9NG841600, Pavir.5NG648800, Pavir.4KG164600, Pavir.7KG099200, Pavir.1KG409600, Pavir.2NG236000, Pavir.7KG103100, Pavir.9KG160300, Pavir.9NG321300, Pavir.6KG074100, Pavir.3NG137900, Pavir.3KG386300, Pavir.9KG199600,
Pavir.J657200, Pavir.2KG552300, Pavir.4NG332800, Pavir.1NG450300, Pavir.5NG502900, Pavir.5KG277000, Pavir.4KG185900, Pavir.6KG365700, Pavir.1KG067500, Pavir.3NG115200, Pavir.2KG558200, Pavir.2KG058400, Pavir.9NG692300, Pavir.1NG391100, Pavir.5NG528000, Pavir.4NG195400, Pavir.7KG342000, Pavir.7NG129600, Pavir.1KG516000, Pavir.3NG111200, Pavir.2NG031100, Pavir.5KG348800, Pavir.6KG326800, Pavir.2NG554000, Pavir.5NG010600,
Pavir.1NG279400, Pavir.9KG332100, Pavir.7KG062200, Pavir.7KG143700, Pavir.8NG126300, Pavir.8KG088200, Pavir.2NG436200, Pavir.9NG724400, Pavir.9KG611800, Pavir.2KG437600, Pavir.7NG009900, Pavir.5KG166900, Pavir.7NG284600, Pavir.6NG057500, Pavir.4NG077600, Pavir.4KG190700, Pavir.2KG386000, Pavir.5KG441800, Pavir.9KG334900, Pavir.5NG315100, Pavir.9NG167200, Pavir.7KG434000, Pavir.2NG266100, Pavir.J479900, Pavir.5KG267700,
Pavir.8NG335200, Pavir.6NG134200, Pavir.2NG565300, Pavir.7KG072200, Pavir.8NG309400, Pavir.5KG096800, Pavir.J672600, Pavir.8NG343400, Pavir.9KG519200, Pavir.J672500, Pavir.J064500, Pavir.9NG332900, Pavir.2KG520300, Pavir.J371600, Pavir.5NG323400, Pavir.5NG140500, Pavir.7NG293800, Pavir.4KG015100, Pavir.2KG077700, Pavir.5KG296400, Pavir.3KG150100, Pavir.2KG515900, Pavir.J543500, Pavir.4NG051600, Pavir.3NG216000,
Pavir.J205300, Pavir.J385200, Pavir.5KG053600, Pavir.2KG373000, Pavir.5KG446600, Pavir.J205700, Pavir.9NG775900, Pavir.5KG020000, Pavir.6NG015900, Pavir.3KG439100, Pavir.9KG189500, Pavir.9NG001300, Pavir.3NG055600, Pavir.9KG247700, Pavir.5NG219800, Pavir.4KG137600, Pavir.5KG679600, Pavir.4KG107500, Pavir.2NG321700, Pavir.5KG578700, Pavir.1KG224800, Pavir.2KG372500, Pavir.6KG323800, Pavir.6NG173800, Pavir.4NG265600,
Pavir.1NG290400, Pavir.6NG280500, Pavir.9NG109900, Pavir.7NG088100, Pavir.3KG215900, Pavir.5KG219200, Pavir.7KG251300, Pavir.3KG274700, Pavir.5KG260800, Pavir.1KG190900, Pavir.J437900, Pavir.6NG000600, Pavir.9NG187700, Pavir.J292100, Pavir.5NG302700, Pavir.7NG083100, Pavir.6KG048500, Pavir.6KG137500, Pavir.3NG224400, Pavir.6NG151400, Pavir.6KG054100, Pavir.5KG420600, Pavir.9KG028900, Pavir.2KG356100, Pavir.6KG107200,
Pavir.3KG153200, Pavir.2NG481200, Pavir.5KG364500, Pavir.4NG270200, Pavir.2NG241800, Pavir.6NG232000, Pavir.9NG469800, Pavir.7NG369700, Pavir.1NG244000, Pavir.9KG426500, Pavir.8KG002800, Pavir.5NG184900, Pavir.9NG787700, Pavir.1NG105400, Pavir.3KG134400, Pavir.4KG288700, Pavir.2NG149700, Pavir.4KG162800, Pavir.5KG035200, Pavir.8KG253100, Pavir.4KG294200, Pavir.8NG125100, Pavir.7KG415100, Pavir.7NG427000, Pavir.J441500,
Pavir.3NG144400, Pavir.J242200, Pavir.7KG031900, Pavir.1KG124800, Pavir.7NG315500, Pavir.3KG335100, Pavir.5KG501000, Pavir.5KG184400, Pavir.5KG445000, Pavir.5NG292700, Pavir.3KG275800, Pavir.4NG206500, Pavir.3NG136200, Pavir.7KG049300, Pavir.J529200, Pavir.J043400, Pavir.3KG395500, Pavir.5NG093100, Pavir.2NG614600, Pavir.4NG093100, Pavir.7NG134100, Pavir.4NG090500, Pavir.J290400, Pavir.7KG144300, Pavir.J194000,
Pavir.6KG021400, Pavir.2NG353700, Pavir.2KG221900, Pavir.9KG614000, Pavir.8KG030300, Pavir.J442700, Pavir.2NG350200, Pavir.1KG145600, Pavir.5KG220900, Pavir.7NG430700, Pavir.1NG290200, Pavir.1KG217300, Pavir.5NG036900, Pavir.7NG306800, Pavir.8NG037800, Pavir.8KG132200, Pavir.3KG307300, Pavir.4NG280400, Pavir.5KG258400, Pavir.1NG555900, Pavir.1NG117500, Pavir.7NG010000, Pavir.9KG115700, Pavir.2KG120700, Pavir.5KG025400,
Pavir.6NG301400, Pavir.J273200, Pavir.3KG319200, Pavir.J595000, Pavir.5KG730500, Pavir.5NG004800, Pavir.3KG059100, Pavir.4KG122500, Pavir.1KG032200, Pavir.5NG272300, Pavir.2NG620100, Pavir.1NG229800, Pavir.8NG001600, Pavir.9KG304000, Pavir.7NG219200, Pavir.9KG334300, Pavir.2NG473000, Pavir.5KG515900, Pavir.3KG016900, Pavir.4KG154200, Pavir.2KG487500, Pavir.3NG252300, Pavir.8KG122400, Pavir.6KG173900, Pavir.7KG167800,
Pavir.6KG044500, Pavir.2NG258000, Pavir.2NG097700, Pavir.2KG170100, Pavir.1KG494500, Pavir.5KG408200, Pavir.5KG135500, Pavir.5KG660500, Pavir.9KG057600, Pavir.9NG671400, Pavir.8KG067200, Pavir.8KG280000, Pavir.9NG181400, Pavir.6NG180800, Pavir.2NG505900, Pavir.8KG071800, Pavir.9NG070400, Pavir.3NG040400, Pavir.4NG159900, Pavir.6KG340400, Pavir.2KG411200, Pavir.1KG443200, Pavir.3KG265600, Pavir.J067600, Pavir.1NG072100,
Pavir.J461900, Pavir.3NG031100, Pavir.9KG629200, Pavir.2NG559900, Pavir.4KG089800, Pavir.5NG177600, Pavir.5KG637200, Pavir.3KG060700, Pavir.1KG434800, Pavir.4KG251400, Pavir.9NG511300, Pavir.3NG051300, Pavir.3KG053400, Pavir.1KG168400, Pavir.J745900, Pavir.1NG238900, Pavir.1NG480600, Pavir.6NG311800, Pavir.6KG359600, Pavir.1NG106000, Pavir.5KG216300, Pavir.9NG494800, Pavir.5KG714400, Pavir.2KG076900, Pavir.J521100,
Pavir.2NG309500, Pavir.J661400, Pavir.2NG158300, Pavir.7NG410900, Pavir.1NG555600, Pavir.5KG286800, Pavir.2KG052200, Pavir.1NG481800, Pavir.5NG421700, Pavir.9NG343100, Pavir.5KG129100, Pavir.9NG632200, Pavir.J056000, Pavir.5NG015400, Pavir.6KG325400, Pavir.9NG502300, Pavir.3KG130000, Pavir.J647800, Pavir.5NG628000, Pavir.5NG647800, Pavir.7NG346400, Pavir.5KG437300, Pavir.3NG206000, Pavir.5NG070200, Pavir.2KG455800,
Pavir.9KG401700, Pavir.7NG206000, Pavir.6NG367400, Pavir.9KG531100, Pavir.8KG095400, Pavir.9NG662400, Pavir.8KG344800, Pavir.4KG406600, Pavir.9KG430000, Pavir.5NG632100, Pavir.8NG102700, Pavir.7NG348500, Pavir.2NG353400, Pavir.6NG235300, Pavir.1KG396200, Pavir.5KG740200, Pavir.3KG452000, Pavir.4KG304700, Pavir.8KG172800, Pavir.3NG128200, Pavir.3KG325200, Pavir.9KG415100, Pavir.1KG003400, Pavir.6KG155100, Pavir.5KG431400,
Pavir.7KG145500, Pavir.4KG067100, Pavir.5KG211200, Pavir.9KG465300, Pavir.J745200, Pavir.7KG298700, Pavir.2NG356900, Pavir.6NG357600, Pavir.7NG036700, Pavir.3KG236100, Pavir.5NG475700, Pavir.5KG482900, Pavir.1NG171400, Pavir.2KG407100, Pavir.9KG382600, Pavir.1KG482200, Pavir.4KG138500, Pavir.2NG041000, Pavir.J322300, Pavir.1KG056000, Pavir.7KG360200, Pavir.6NG188600, Pavir.3KG533600, Pavir.J616600, Pavir.2NG322400,
Pavir.1KG209800, Pavir.6NG020600, Pavir.J044200, Pavir.8KG030200, Pavir.3NG292300, Pavir.5NG294900, Pavir.4NG064700, Pavir.1KG478200, Pavir.9NG043000, Pavir.9KG589200, Pavir.9NG813300, Pavir.8KG145400, Pavir.8NG307900, Pavir.8KG040700, Pavir.8KG317900, Pavir.4KG146000, Pavir.3KG533500, Pavir.2KG401400, Pavir.1NG419600, Pavir.J607500, Pavir.4NG287300, Pavir.9KG409900, Pavir.9KG022700, Pavir.3NG056600, Pavir.4NG234100,
Pavir.2NG349500, Pavir.1KG326700, Pavir.3NG010000, Pavir.9NG191900, Pavir.8KG367200, Pavir.4KG008700, Pavir.2NG324500, Pavir.4KG234700, Pavir.9NG732000, Pavir.5KG089400, Pavir.5KG717000, Pavir.9NG011100, Pavir.7NG347600, Pavir.3KG161800, Pavir.5KG156300, Pavir.2KG311200, Pavir.2KG135600, Pavir.3KG203800, Pavir.J285500, Pavir.6KG369100, Pavir.4NG145600, Pavir.4KG235000, Pavir.1NG525100, Pavir.2NG509200, Pavir.9KG567000,
Pavir.5KG281100, Pavir.J672300, Pavir.9NG613600, Pavir.6KG277800, Pavir.J104700, Pavir.2KG171900, Pavir.4NG275300, Pavir.9KG054200, Pavir.5KG619300, Pavir.5NG013500, Pavir.9KG531800, Pavir.8KG245700, Pavir.4KG220000, Pavir.2KG412500, Pavir.5KG272300, Pavir.9KG601400, Pavir.J105000, Pavir.5NG390600, Pavir.9KG415900, Pavir.J258200, Pavir.5NG136300, Pavir.1NG410200, Pavir.5KG026900, Pavir.2KG337800, Pavir.5KG223500,
Pavir.9KG427300, Pavir.9KG240500, Pavir.5NG423600, Pavir.5NG422500, Pavir.9NG553600, Pavir.2NG371600, Pavir.6KG131800, Pavir.9NG788900, Pavir.5KG056700, Pavir.5KG369500, Pavir.5KG746000, Pavir.5KG531600, Pavir.J726500, Pavir.8KG051700, Pavir.3KG549300, Pavir.J724400, Pavir.6NG196200, Pavir.6NG115700, Pavir.1KG385400, Pavir.3NG225500, Pavir.9KG106000, Pavir.1NG369700, Pavir.9NG030700, Pavir.9KG279400, Pavir.2NG042400,
Pavir.8KG185100, Pavir.5NG023500, Pavir.3KG331200, Pavir.9NG770900, Pavir.3KG520600, Pavir.5KG226700, Pavir.5KG131300, Pavir.3NG268300, Pavir.9NG174700, Pavir.3NG114200, Pavir.1KG326300, Pavir.5NG158100, Pavir.5NG185700, Pavir.5KG558900, Pavir.8NG130400, Pavir.9KG632000, Pavir.6KG335900, Pavir.4NG091700, Pavir.2KG297800, Pavir.9NG397300, Pavir.5NG452600, Pavir.5NG276900, Pavir.4NG013200, Pavir.1KG357700, Pavir.2NG455200,
Pavir.J503700, Pavir.4KG288600, Pavir.2NG076400, Pavir.6NG271300, Pavir.9NG791200, Pavir.9KG304600, Pavir.4NG206200, Pavir.1KG007800, Pavir.1NG363600, Pavir.J424900, Pavir.2NG122700, Pavir.7KG356000, Pavir.9NG153100, Pavir.J464600, Pavir.9KG201700, Pavir.4NG313900, Pavir.7KG397100, Pavir.6KG013400, Pavir.5NG274600, Pavir.8KG117100, Pavir.2NG097300, Pavir.7NG413900, Pavir.8NG193000, Pavir.3NG001600, Pavir.5NG227900,
Pavir.1KG346300, Pavir.1KG216800, Pavir.7KG201600, Pavir.9KG296700, Pavir.1KG161400, Pavir.9KG565500, Pavir.5NG460700, Pavir.J374400, Pavir.1NG236400, Pavir.9NG830200, Pavir.5KG262800, Pavir.5NG549200, Pavir.5NG632400, Pavir.9NG039900, Pavir.4KG399600, Pavir.4NG299700, Pavir.3NG290700, Pavir.8KG098300, Pavir.6KG311400, Pavir.6NG363700, Pavir.9KG556900, Pavir.1KG449000, Pavir.9KG472000, Pavir.7KG399000, Pavir.6KG346900,
Pavir.3KG059000, Pavir.5KG460400, Pavir.9NG847000, Pavir.7KG064500, Pavir.3NG004500, Pavir.7KG319400, Pavir.8NG206700, Pavir.7KG211400, Pavir.3KG349800, Pavir.3KG566900, Pavir.J392700, Pavir.3NG143900, Pavir.5NG419000, Pavir.8KG005900, Pavir.1NG387900, Pavir.8NG171000, Pavir.1NG025900, Pavir.1KG466900, Pavir.5KG611800, Pavir.9NG266100, Pavir.5NG252700, Pavir.1KG146800, Pavir.9KG354700, Pavir.7NG015300, Pavir.3KG565100,
Pavir.9NG238500, Pavir.1KG109100, Pavir.1NG091000, Pavir.5NG022000, Pavir.9KG596200, Pavir.3KG526300, Pavir.2NG027200, Pavir.2KG224400, Pavir.7NG324600, Pavir.5NG630300, Pavir.6NG356400, Pavir.6NG001000, Pavir.9NG704700, Pavir.5NG393800, Pavir.5KG200500, Pavir.2NG592800, Pavir.1NG397300, Pavir.4NG258900, Pavir.1NG444800, Pavir.4NG115600, Pavir.1NG445500, Pavir.1KG178700, Pavir.5KG450400, Pavir.9KG608800, Pavir.7KG072300,
Pavir.2NG330400, Pavir.7NG351100, Pavir.J287300, Pavir.J301700, Pavir.3KG171100, Pavir.7KG159100, Pavir.2KG044500, Pavir.5KG241900, Pavir.9NG811900, Pavir.1KG316000, Pavir.6NG019600, Pavir.3KG227100, Pavir.1KG166500, Pavir.2NG514000, Pavir.6NG257300, Pavir.9NG284000, Pavir.5NG411400, Pavir.2NG261000, Pavir.9KG491100, Pavir.7KG365100, Pavir.6NG216400, Pavir.3KG003300, Pavir.6KG301200, Pavir.1NG147400, Pavir.3NG198700,
Pavir.3KG467200, Pavir.4KG325300, Pavir.1NG102300, Pavir.1NG251500, Pavir.1NG010900, Pavir.5KG294400, Pavir.3KG079900, Pavir.5KG640200, Pavir.1KG478300, Pavir.9KG236000, Pavir.4KG210100, Pavir.5NG334300, Pavir.5NG320700, Pavir.3KG349700, Pavir.3KG522200, Pavir.9KG350000, Pavir.5KG198700, Pavir.2NG533900, Pavir.9KG491800, Pavir.2KG284900, Pavir.9KG597200, Pavir.J327700, Pavir.2KG506700, Pavir.5KG732400, Pavir.9NG086500,
Pavir.7KG044600, Pavir.5NG588200, Pavir.6KG155700, Pavir.9NG185200, Pavir.4KG197400, Pavir.2KG453300, Pavir.1KG460600, Pavir.5KG717900, Pavir.7KG334900, Pavir.1KG420800, Pavir.8NG335600, Pavir.8NG224800, Pavir.1NG178500, Pavir.9NG084000, Pavir.9NG022200, Pavir.1KG097600, Pavir.5NG507600, Pavir.9KG346200, Pavir.3KG334800, Pavir.8KG055100, Pavir.1KG144500, Pavir.1KG370700, Pavir.1KG436800, Pavir.7NG192800, Pavir.3KG554400,
Pavir.J669300, Pavir.1NG502400, Pavir.3KG497700, Pavir.6KG341800, Pavir.5NG075000, Pavir.9KG546500, Pavir.6NG066200, Pavir.6NG239100, Pavir.5KG274400, Pavir.9NG709900, Pavir.7KG063500, Pavir.2NG495200, Pavir.6KG306600, Pavir.1KG387600, Pavir.1KG149400, Pavir.2KG210600, Pavir.1NG313500, Pavir.1NG265200, Pavir.6NG103500, Pavir.3KG348900, Pavir.5NG167300, Pavir.3KG164000, Pavir.1NG175900, Pavir.9KG072200, Pavir.1NG418700,
Pavir.7NG212400, Pavir.7KG396400, Pavir.J728900, Pavir.5NG361200, Pavir.9KG420500, Pavir.2NG001100, Pavir.6KG276400, Pavir.1KG477600, Pavir.5NG644100, Pavir.9KG357500, Pavir.5KG415100, Pavir.9KG514500, Pavir.2KG505100, Pavir.6KG410800, Pavir.7NG378700, Pavir.1KG365200, Pavir.6NG000900, Pavir.3KG231300, Pavir.7KG122600, Pavir.3KG258500, Pavir.9KG003500, Pavir.5KG024800, Pavir.2KG444700, Pavir.8KG039900, Pavir.9KG170500,
Pavir.7KG311900, Pavir.1NG206900, Pavir.5NG337500, Pavir.2KG161200, Pavir.4NG017500, Pavir.4NG308500, Pavir.9NG158000, Pavir.1NG070200, Pavir.J267700, Pavir.5KG683700, Pavir.8NG131100, Pavir.6KG338400, Pavir.1KG462500, Pavir.6KG270200, Pavir.5NG422000, Pavir.1KG168000, Pavir.J322500, Pavir.4NG092600, Pavir.1NG362800, Pavir.7NG419800, Pavir.9NG039700, Pavir.1NG075700, Pavir.5KG742100, Pavir.J207100, Pavir.3NG148800,
Pavir.7NG129800, Pavir.9NG207400, Pavir.2KG355800, Pavir.9NG370500, Pavir.2KG000500, Pavir.9NG545600, Pavir.7NG370600, Pavir.1NG453000, Pavir.7KG246800, Pavir.1NG068700, Pavir.8NG350200, Pavir.8KG303200, Pavir.1KG452700, Pavir.2KG049900, Pavir.7NG102900, Pavir.J121300, Pavir.9KG357200, Pavir.4KG002300, Pavir.2KG515500, Pavir.9NG200400, Pavir.1NG458900, Pavir.6KG093300, Pavir.1KG334300, Pavir.5NG248100, Pavir.1KG230300,
Pavir.8KG359900, Pavir.2NG281900, Pavir.5KG540300, Pavir.J135100, Pavir.2NG207400, Pavir.9NG056400, Pavir.3KG553400, Pavir.1NG462200, Pavir.7KG369600, Pavir.2KG282400, Pavir.3KG503300, Pavir.7NG309700, Pavir.5KG462900, Pavir.7KG191400, Pavir.9KG442900, Pavir.5NG645800, Pavir.5KG670100, Pavir.4KG064300, Pavir.5NG604800, Pavir.1NG074600, Pavir.2KG034800, Pavir.2NG191500, Pavir.1KG055600, Pavir.6NG196900, Pavir.7KG103500,
Pavir.7KG400500, Pavir.1KG096500, Pavir.4KG002500, Pavir.9KG388600, Pavir.9KG198300, Pavir.5NG325500, Pavir.8KG189700, Pavir.8KG134900, Pavir.5KG680900, Pavir.9KG038800, Pavir.3KG167500, Pavir.9NG204800, Pavir.2KG209200, Pavir.5NG174000, Pavir.9NG680600, Pavir.1NG424400, Pavir.9NG761100, Pavir.9KG077600, Pavir.9NG087100, Pavir.4NG269200, Pavir.6KG359900, Pavir.9NG297400, Pavir.9NG585300, Pavir.J190400, Pavir.9NG120200,
Pavir.7NG407000, Pavir.8KG210500, Pavir.9KG630100, Pavir.9KG044500, Pavir.7NG255800, Pavir.9NG430100, Pavir.5KG210900, Pavir.3KG444700, Pavir.7NG182700, Pavir.2KG509400, Pavir.5NG106600, Pavir.9KG647900, Pavir.6KG009600, Pavir.2NG384300, Pavir.1NG444200, Pavir.1KG255900, Pavir.6KG047800, Pavir.9NG640400, Pavir.9KG561200, Pavir.6KG382000, Pavir.4NG153500, Pavir.3NG054800, Pavir.5NG542000, Pavir.5KG327600, Pavir.2NG104200,
Pavir.9KG559700, Pavir.2KG013600, Pavir.9KG003300, Pavir.4KG245200, Pavir.1NG383700, Pavir.3KG199200, Pavir.7KG300100, Pavir.2KG046000, Pavir.7KG151300, Pavir.5KG110900, Pavir.9KG446900, Pavir.8KG286500, Pavir.4KG207800, Pavir.1NG015400, Pavir.8KG358800, Pavir.6NG123400, Pavir.1NG468300, Pavir.3KG459700, Pavir.3KG430400, Pavir.4KG386200, Pavir.2KG304900, Pavir.1KG139100, Pavir.5NG055000, Pavir.J279800, Pavir.7KG079700,
Pavir.J341400, Pavir.9KG409500, Pavir.1NG100300, Pavir.1KG009600, Pavir.8KG003300, Pavir.1KG429400, Pavir.3KG081700, Pavir.J615100, Pavir.1NG437900, Pavir.1KG270900, Pavir.9NG191800, Pavir.8NG266400, Pavir.6KG302200, Pavir.5KG061200, Pavir.2KG572800, Pavir.2KG017300, Pavir.3KG238300, Pavir.J346000, Pavir.7NG159200, Pavir.5KG481900, Pavir.3KG219600, Pavir.9NG531600, Pavir.5KG145800, Pavir.9NG105600, Pavir.4KG045800,
Pavir.7NG289100, Pavir.3KG076400, Pavir.2KG069200, Pavir.8KG302900, Pavir.3KG142700, Pavir.6KG070600, Pavir.5KG086400, Pavir.1KG234100, Pavir.5KG682000, Pavir.4KG222500, Pavir.9NG021700, Pavir.1KG474300, Pavir.8KG331600, Pavir.9NG459300, Pavir.9NG628400, Pavir.7KG241800, Pavir.5KG435800, Pavir.1KG394100, Pavir.4KG403900, Pavir.1NG180800, Pavir.5NG041700, Pavir.5KG010200, Pavir.8NG102000, Pavir.2KG516000, Pavir.J670800,
Pavir.7NG292700, Pavir.6KG080000, Pavir.2NG459300, Pavir.9KG201900, Pavir.7KG183500, Pavir.1KG062600, Pavir.4KG247100, Pavir.5KG106100, Pavir.5NG009800, Pavir.1NG418500, Pavir.4KG281500, Pavir.2NG361800, Pavir.J346500, Pavir.9NG197300, Pavir.4NG189900, Pavir.2NG417900, Pavir.2KG439700, Pavir.6NG241500, Pavir.5NG206400, Pavir.1NG332200, Pavir.5KG049000, Pavir.2KG275600, Pavir.2KG207800, Pavir.5NG616800, Pavir.9KG393200,
Pavir.1KG456600, Pavir.3NG233400, Pavir.5KG495700, Pavir.6NG124600, Pavir.7NG226900, Pavir.4NG099600, Pavir.3KG482100, Pavir.5KG154600, Pavir.J234200, Pavir.2NG517000, Pavir.5KG533400, Pavir.J512900, Pavir.1KG492500, Pavir.1KG329400, Pavir.3NG082400, Pavir.7NG071100, Pavir.8NG280000, Pavir.9NG622400, Pavir.6NG059200, Pavir.9NG050200, Pavir.3NG273400, Pavir.1NG438500, Pavir.8KG253200, Pavir.2KG262900, Pavir.9NG712600,
Pavir.5NG468600, Pavir.6NG225200, Pavir.7KG361600, Pavir.6NG003200, Pavir.1NG142800, Pavir.9KG485300, Pavir.1KG160000, Pavir.8NG054400, Pavir.1NG267600, Pavir.4KG242900, Pavir.7KG062800, Pavir.8KG182800, Pavir.8NG295500, Pavir.3KG458800, Pavir.5KG748200, Pavir.5NG475600, Pavir.3KG173500, Pavir.3NG150200, Pavir.9KG591700, Pavir.5KG536500, Pavir.9NG266300, Pavir.9KG020800, Pavir.8KG399300, Pavir.6KG345800, Pavir.1KG542800,
Pavir.5KG506900, Pavir.1NG530600, Pavir.7KG366600, Pavir.4NG239800, Pavir.2NG112100, Pavir.3NG312800, Pavir.8KG285400, Pavir.6KG380600, Pavir.3NG119800, Pavir.J010800, Pavir.1KG152800, Pavir.5NG117900, Pavir.5KG461900, Pavir.5NG415500, Pavir.9NG089700, Pavir.9KG188100, Pavir.2KG582700, Pavir.9NG424900, Pavir.1NG067600, Pavir.9KG233400, Pavir.7KG093100, Pavir.9NG590900, Pavir.1NG473000, Pavir.1NG283600, Pavir.1NG212400,
Pavir.2NG400000, Pavir.7KG286300, Pavir.8KG203800, Pavir.1KG024400, Pavir.6NG010000, Pavir.5NG177800, Pavir.3KG463900, Pavir.1KG189200, Pavir.9NG069700, Pavir.6NG245800, Pavir.2KG475000, Pavir.7NG062000, Pavir.1KG236500, Pavir.7KG341100, Pavir.1NG031600, Pavir.7NG000300, Pavir.5KG712200, Pavir.5NG343900, Pavir.9KG536100, Pavir.7KG067200, Pavir.1NG147300, Pavir.J011700, Pavir.7NG415300, Pavir.5NG451300, Pavir.1NG119400,
Pavir.1NG462500, Pavir.9NG848300, Pavir.3KG136000, Pavir.5NG278700, Pavir.5NG583700, Pavir.2NG279800, Pavir.4KG386300, Pavir.7KG108800, Pavir.3NG154300, Pavir.3KG174900, Pavir.6NG159900, Pavir.9NG244400, Pavir.8KG180800, Pavir.5KG630500, Pavir.1KG073900, Pavir.5KG172100, Pavir.5NG125900, Pavir.5KG473100, Pavir.J187200, Pavir.1NG298400, Pavir.2KG578500, Pavir.J597400, Pavir.7NG143300, Pavir.9NG439000, Pavir.4KG351700,
Pavir.9NG480100, Pavir.7KG103900, Pavir.J585100, Pavir.1NG359000, Pavir.4NG271200, Pavir.J200000, Pavir.5NG374100, Pavir.9NG735200, Pavir.5KG149500, Pavir.7KG358100, Pavir.5NG038700, Pavir.7NG220000, Pavir.2NG344200, Pavir.2KG302200, Pavir.9NG289400, Pavir.J078000, Pavir.9NG779400, Pavir.1KG196300, Pavir.2KG236800, Pavir.2NG395600, Pavir.3KG023600, Pavir.1NG374100, Pavir.1NG090900, Pavir.4NG146400, Pavir.4NG188100,
Pavir.8KG245300, Pavir.9KG358500, Pavir.5NG338800, Pavir.9NG161200, Pavir.3KG490200, Pavir.9NG471900, Pavir.7NG274700, Pavir.9KG219800, Pavir.9NG664100, Pavir.8KG096000, Pavir.7KG242100, Pavir.2NG629400, Pavir.1KG375500, Pavir.6NG024600, Pavir.1NG285400, Pavir.9NG465700, Pavir.7NG306300, Pavir.8KG045300, Pavir.8NG162000, Pavir.6NG211000, Pavir.9NG607000, Pavir.J506300, Pavir.5KG528800, Pavir.9NG114900, Pavir.9KG477100,
Pavir.3KG574200, Pavir.9KG396500, Pavir.2KG588000, Pavir.5NG297100, Pavir.5KG312000, Pavir.J568500, Pavir.9NG252300, Pavir.7KG389100, Pavir.5NG079700, Pavir.6KG225200, Pavir.9KG416100, Pavir.8NG205400, Pavir.6KG402000, Pavir.J450800, Pavir.2KG311700, Pavir.2KG037700, Pavir.1KG263800, Pavir.4KG244900, Pavir.2KG259400, Pavir.7KG389500, Pavir.3KG514900, Pavir.9KG287200, Pavir.1KG343400, Pavir.J409000, Pavir.2NG345600,
Pavir.5NG413600, Pavir.8KG171400, Pavir.9NG175100, Pavir.6KG348900, Pavir.7NG163800, Pavir.5NG357400, Pavir.6NG209600, Pavir.5KG420400, Pavir.5KG183900, Pavir.4NG130500, Pavir.2KG264600, Pavir.9KG615800, Pavir.9KG317800, Pavir.9KG400500, Pavir.9KG217200, Pavir.5NG469300, Pavir.1KG079500, Pavir.6NG057800, Pavir.1NG093500, Pavir.4KG398900, Pavir.1NG552300, Pavir.9NG483500, Pavir.6KG271600, Pavir.7NG071400, Pavir.2KG431700
